Organism: Rummeliibacillus stabekisii PP9, genome GCF_001617605.1 (Bacilli); 9 of 12 orthologous groups of one pathway present.

- ArgA, N-acetylglutamate synthase (COG1246; EC 2.3.1.1): ATY39_RS06590 (WP_066787550.1, 198 aa), ATY39_RS10535 (WP_066789567.1, 162 aa), ATY39_RS13165 (WP_066790481.1, 142 aa)
- ArgD, Acetylornithine aminotransferase (COG0160; EC 2.6.1.11): ATY39_RS05670 (WP_149031992.1, 435 aa)
- ArgD, Acetylornithine aminotransferase (COG4992; EC 2.6.1.11;EC 2.6.1.17): ATY39_RS09725 (WP_066789155.1, 401 aa)
- ArgE, Acetylornithine deacetylase (COG0624; EC 3.5.1.16): ATY39_RS00355 (WP_066784124.1, 415 aa), ATY39_RS05540 (WP_149032053.1, 410 aa), ATY39_RS09380 (WP_066789030.1, 463 aa), ATY39_RS16260 (WP_149032038.1, 471 aa)
- CarA, Carbamoylphosphate synthase small subunit (COG0505; EC 6.3.5.5): ATY39_RS02305 (WP_066785257.1, 367 aa)
- CarB, Carbamoylphosphate synthase large subunit (COG0458; EC 6.3.5.5): ATY39_RS02310 (WP_066785259.1, 1067 aa)
- ArgF, Ornithine carbamoyltransferase (COG0078; EC 2.1.3.3): ATY39_RS08905 (WP_066788749.1, 322 aa)
- ArgG, Argininosuccinate synthase (COG0137; EC 6.3.4.5): ATY39_RS05425 (WP_066786919.1, 403 aa)
- ArgH, Argininosuccinate lyase (COG0165; EC 4.3.2.1): ATY39_RS05430 (WP_066786921.1, 463 aa)
Not found in this genome: ArgJ (COG1364), ArgB (COG0548), ArgC (COG0002)

Pathway or system: Arginine biosynthesis.
